Path2Models BMID000000141470: Linoleic acid metabolism
Organism: Gibberella zeae (strain PH-1 / ATCC MYA-4620 / FGSC 9075 / NRRL 31084)
1 reaction and 3 genes.
The model assigns no subsystems; reactions are grouped by the KEGG pathway of their KEGG reaction, so a group may be only a fragment of its pathway. Arrows are two-way because the pipeline did not curate directions.

- linoleate + 1-acylglycerophosphocholine <-> a 1,2-diacyl-sn-glycero-3-phosphocholine + H2O in the intracellular. Phosphatidylcholine 2-acylhydrolase (EC 3.1.1.4), encoded by FG01969_1 or FG03176_1 or FG07555_1. KEGG R07064.